Pathway: Tryptophan metabolism - Ammonicoccus fulvus
KEGG pathway afuv00380
Organism: Ammonicoccus fulvus (Prokaryotes > Bacteria > Actinomycetota > Ammonicoccus)
Projected from a reference pathway through KEGG orthologs, so not all of it need apply to this organism.
Class: Metabolism > Amino acid metabolism

## Reactions
* 3-Hydroxyanthranilate => 2-Amino-3-carboxymuconate semialdehyde. 3-Hydroxyanthranilate + Oxygen <=> 2-Amino-3-carboxymuconate semialdehyde (R02665, EC 1.13.11.6). Catalysed by 3-hydroxyanthranilate 3,4-dioxygenase: AADG42_06125, AADG42_09615.
* 2-Amino-3-carboxymuconate semialdehyde => 2-Aminomuconate semialdehyde. 2-Amino-3-carboxymuconate semialdehyde <=> 2-Aminomuconate semialdehyde + CO2 (R04323, EC 4.1.1.45). Catalysed by aminocarboxymuconate-semialdehyde decarboxylase: AADG42_09610, AADG42_18840.
* 2-Aminomuconate semialdehyde => 2-Aminomuconate. 2-Aminomuconate semialdehyde + NAD+ + H2O <=> 2-Aminomuconate + H+ + NADH (R03889, EC 1.2.1.32). Catalysed by aminomuconate-semialdehyde/2-hydroxymuconate-6-semialdehyde dehydrogenase: AADG42_07505.
* 3-Hydroxyanthranilate => Cinnavalininate. 2 3-Hydroxyanthranilate + 4 Oxygen <=> Cinnavalininate + 2 Superoxide + 2 Hydrogen peroxide + 2 H+ (R02670, EC 1.11.1.6). Catalysed by catalase: AADG42_02720, AADG42_03655.
* (Indol-3-yl)acetamide => Indole-3-acetate. (Indol-3-yl)acetamide + H2O <=> Indole-3-acetate + Ammonia (R03096, EC 3.5.1.4). Catalysed by amidase: AADG42_00280, AADG42_16895.
* 2-Oxoadipate => Glutaryl-CoA. 2-Oxoadipate + CoA + NAD+ <=> Glutaryl-CoA + CO2 + NADH + H+ (R01933, EC 1.2.1.-). Catalysed by dihydrolipoyl dehydrogenase: lpdA (AADG42_10385), lpdA (AADG42_16035).
* Glutaryl-CoA => Crotonoyl-CoA. Glutaryl-CoA + Electron-transferring flavoprotein <=> Crotonoyl-CoA + Reduced electron-transferring flavoprotein + CO2 (R02488, EC 1.3.8.6). Catalysed by glutaryl-CoA dehydrogenase: AADG42_16800.
* Acetoacetyl-CoA => Acetyl-CoA. 2 Acetyl-CoA <=> CoA + Acetoacetyl-CoA (R00238, EC 2.3.1.9). Catalysed by acetyl-CoA C-acetyltransferase: AADG42_01625, AADG42_08690, AADG42_13455, AADG42_18930.
* 2-Aminomuconate => gamma-Oxalocrotonate. 2-Aminomuconate + H2O <=> gamma-Oxalocrotonate + Ammonia (R03887, EC 3.5.99.5). Catalysed by 2-aminomuconate deaminase: AADG42_09620.
